Regulon: LOC103844607 targets
Species: Brassica rapa
Database: PlantRegMap
Product: NAC domain-containing protein 5
Method: promoter motif matches that lie in conserved elements or pass the FunTFBS conservation filter

Targets with a functional binding site (FunTFBS) (51):
LOC103864276, LOC103866678, LOC103837968, LOC103868731, LOC103867843, LOC103866472, LOC103873603, LOC103832687, LOC103856603, LOC103856468, LOC103869866, LOC103840450, LOC103857412, LOC103850062, LOC103866245, LOC103856024, LOC103847208, LOC103853501, LOC103861573, LOC103845835, LOC103838345, LOC103851820, LOC103858691, LOC103864360, LOC103865344,
LOC103857958, LOC103851224, LOC103831482, LOC103868084, LOC103837885, LOC103845795, LOC103875052, LOC103861633, LOC103858290, LOC103853800, LOC103864853, LOC103866481, LOC103871484, LOC103838632, LOC103851508, LOC103835992, LOC103869599, LOC103861574, LOC103845896, LOC103857727, LOC103865396, LOC103843551, LOC103855175, LOC103836454, LOC103865637,
LOC103871134

Targets with a motif in a conserved element (266):
LOC103827891, LOC103827938, LOC103828382, LOC103829268, LOC103829672, LOC103829805, LOC103829951, LOC103830079, LOC103830122, LOC103830314, LOC103831147, LOC103831436, LOC103831443, LOC103831575, LOC103831581, LOC103832005, LOC103832034, LOC103832438, LOC103832501, LOC103832649, LOC103834032, LOC103834278, LOC103834366, LOC103834424, LOC103834497,
LOC103834856, LOC103834904, LOC103834950, LOC103835429, LOC103835592, LOC103835656, LOC103835661, LOC103835804, LOC103835991, LOC103836228, LOC103836368, LOC103836443, LOC103836470, LOC103836471, LOC103836555, LOC103836618, LOC103836635, LOC103837403, LOC103837753, LOC103838019, LOC103838355, LOC103838535, LOC103838596, LOC103838827, LOC103838831,
LOC103838942, LOC103838967, LOC103839010, LOC103839288, LOC103839405, LOC103839428, LOC103839512, LOC103839643, LOC103839947, LOC103840280, LOC103840476, LOC103840713, LOC103840868, LOC103840869, LOC103840880, LOC103841021, LOC103841503, LOC103841559, LOC103841748, LOC103841891, LOC103841987, LOC103842352, LOC103842496, LOC103843195, LOC103843371,
LOC103843441, LOC103843495, LOC103843559, LOC103843572, LOC103843605, LOC103844165, LOC103844966, LOC103845077, LOC103845109, LOC103845232, LOC103845261, LOC103845363, LOC103845403, LOC103845623, LOC103845639, LOC103845749, LOC103845856, LOC103845885, LOC103845934, LOC103846556, LOC103846624, LOC103847121, LOC103847207, LOC103847247, LOC103847480,
LOC103847541, LOC103847562, LOC103848452, LOC103848506, LOC103848842, LOC103848855, LOC103849710, LOC103849726, LOC103849902, LOC103850125, LOC103850220, LOC103850373, LOC103850449, LOC103850845, LOC103850962, LOC103850991, LOC103850996, LOC103851045, LOC103851086, LOC103851126, LOC103851236, LOC103851365, LOC103851473, LOC103851612, LOC103851772,
LOC103851810, LOC103852366, LOC103852653, LOC103852717, LOC103852825, LOC103852912, LOC103852987, LOC103853045, LOC103853509, LOC103853982, LOC103854101, LOC103854168, LOC103854328, LOC103854379, LOC103854575, LOC103854759, LOC103854834, LOC103855127, LOC103855469, LOC103855593, LOC103855744, LOC103855983, LOC103856043, LOC103856253, LOC103856260,
LOC103856383, LOC103856604, LOC103856850, LOC103857060, LOC103857455, LOC103857540, LOC103857609, LOC103857681, LOC103857820, LOC103858051, LOC103858078, LOC103858168, LOC103858202, LOC103858218, LOC103858336, LOC103858620, LOC103858708, LOC103858724, LOC103858748, LOC103858762, LOC103859093, LOC103859261, LOC103859298, LOC103859343, LOC103859390,
LOC103859450, LOC103859827, LOC103860059, LOC103860137, LOC103860146, LOC103860157, LOC103860312, LOC103860465, LOC103860616, LOC103860907, LOC103861210, LOC103861501, LOC103861693, LOC103861797, LOC103861834, LOC103861846, LOC103862342, LOC103862702, LOC103863015, LOC103863116, LOC103863931, LOC103864266, LOC103864520, LOC103864729, LOC103864834,
LOC103865165, LOC103865356, LOC103865691, LOC103865929, LOC103866041, LOC103866042, LOC103866340, LOC103866557, LOC103866568, LOC103866569, LOC103867012, LOC103867359, LOC103867463, LOC103867625, LOC103868111, LOC103868209, LOC103868477, LOC103868491, LOC103869334, LOC103869408, LOC103869474, LOC103869538, LOC103869861, LOC103869925, LOC103870201,
LOC103870238, LOC103870388, LOC103870389, LOC103870458, LOC103870512, LOC103870593, LOC103870614, LOC103870707, LOC103870815, LOC103870846, LOC103870928, LOC103871196, LOC103871385, LOC103871576, LOC103871670, LOC103871795, LOC103871823, LOC103872008, LOC103872009, LOC103872017, LOC103872085, LOC103872400, LOC103872699, LOC103872817, LOC103872971,
LOC103873466, LOC103873824, LOC103873962, LOC103873976, LOC103874113, LOC103874142, LOC103874534, LOC103874627, LOC103874892, LOC103874981, LOC103875076, LOC103875270, TRNAD-GUC, TRNAF-GAA, TRNAK-CUU, TRNAT-UGU
